Organism: Cylindrospermopsis curvispora GIHE-G1. Proteins placed by automatic annotation (unreviewed entries).

Member: 2-carboxy-1,4-naphthoquinone phytyltransferase (EC 2.5.1.130). Genes: menA (IAR63_17360, A0A7H0F0I7)
  2-carboxy-1,4-naphthoquinone + phytyl diphosphate + H(+) = demethylphylloquinone + CO2 + diphosphate [RHEA:47740]

Pathway: menaquinone biosynthesis (quinol/quinone metabolism) in Cylindrospermopsis curvispora GIHE-G1.
